One subsystem of EMBL GEMs Nocardiopsis sinuspersici UTMC102, a genome-scale metabolic model of Nocardiopsis sinuspersici UTMC102: 3 reactions and 2 genes.
The model file names no subsystems; reactions are grouped by the subsystem or pathway that their identifiers have in BiGG, VMH, KEGG or MetaCyc, so a group may be only a fragment of its pathway.

1. HSDx, EC 1.1.1.3
   L-Homoserine + NAD+ <-> L-Aspartate 4-semialdehyde + H+ + NADH  (cytosol)
   Genes: WP_077689031.1

2. L-allo-Threonine Aldolase, EC 4.1.2.5
   L-Allo-threonine -> Acetaldehyde + Glycine  (cytosol)
   Genes: WP_077691656.1

3. Threonine aldolase, EC 4.1.2.5
   L-Threonine -> Acetaldehyde + Glycine  (cytosol)
   Genes: WP_077691656.1

Subsystem: Glycine, serine, alanine, and threonine metabolism